Myo-inositol degradation into D-glucuronate in Hemiprocne comata

Class: Polyol metabolism. Proteins placed by automatic annotation (unreviewed entries).

Sub-pathway: D-glucuronate from myo-inositol
Step 1 of 1: inositol oxygenase (EC 1.13.99.1). Genes: Miox_0 (HEMCOM_R02724, A0A7K9CSD3), Miox_1 (HEMCOM_R01315, A0A7K9DMJ6)
  myo-inositol + O2 = D-glucuronate + H2O + H(+) [RHEA:23696]
